Chondroitin sulfate biosynthesis in Crypturellus undulatus

Class: Glycan metabolism. Proteins placed by automatic annotation (unreviewed entries).

Member: protein xylosyltransferase (EC 2.4.2.26). Genes: Xylt2 (CRYUND_R09469, A0A7K4L6B2), Xylt1 (CRYUND_R01100, A0A7K4LGN7)
  L-seryl-[protein] + UDP-alpha-D-xylose = 3-O-(beta-D-xylosyl)-L-seryl-[protein] + UDP + H(+) [RHEA:50192]
